UDP-N-acetyl-alpha-D-glucosamine biosynthesis in Virgibacillus indicus

Class: Nucleotide-sugar biosynthesis. Proteins placed by automatic annotation (unreviewed entries).

Sub-pathway: UDP-N-acetyl-alpha-D-glucosamine from N-acetyl-alpha-D-glucosamine 1-phosphate
Step 1 of 1: UDP-N-acetylglucosamine diphosphorylase (EC 2.7.7.23); glucosamine-1-phosphate N-acetyltransferase (EC 2.3.1.157). Genes: glmU (CIL03_07395, A0A265NDI6)
  N-acetyl-alpha-D-glucosamine 1-phosphate + UTP + H(+) = UDP-N-acetyl-alpha-D-glucosamine + diphosphate [RHEA:13509]
  alpha-D-glucosamine 1-phosphate + acetyl-CoA = N-acetyl-alpha-D-glucosamine 1-phosphate + CoA + H(+) [RHEA:13725]
